A KEGG organism pathway
Organism: Halalkaliarchaeum sp. AArc-CO (Prokaryotes > Archaea > Methanobacteriota > Halalkaliarchaeum)
Projected from a reference pathway through KEGG orthologs, so not all of it need apply to this organism.

Reaction sequence 1 (genes listed for only part of it)
(1) Palmitoyl-CoA => trans-Hexadec-2-enoyl-CoA. Palmitoyl-CoA + FAD <=> trans-Hexadec-2-enoyl-CoA + FADH2 (R01279, EC 1.3.8.7). Catalysed by acyl-CoA dehydrogenase: caiA2 (AArcCO_0536).
(2) trans-Hexadec-2-enoyl-CoA <=> (S)-3-Hydroxyhexadecanoyl-CoA. Reaction R04738. No gene is listed for this step.
(3) (S)-3-Hydroxyhexadecanoyl-CoA <=> 3-Oxopalmitoyl-CoA. Reaction R04737. No gene is listed for this step.
(4) 3-Oxopalmitoyl-CoA <=> Tetradecanoyl-CoA + Acetyl-CoA. Tetradecanoyl-CoA + Acetyl-CoA <=> CoA + 3-Oxopalmitoyl-CoA (R03991, EC 2.3.1.16). Catalysed by acetyl-CoA acyltransferase: paaJ3 (AArcCO_2238).
(5) Tetradecanoyl-CoA => trans-Tetradec-2-enoyl-CoA. Tetradecanoyl-CoA + FAD <=> trans-Tetradec-2-enoyl-CoA + FADH2 (R03990, EC 1.3.8.7). Catalysed by acyl-CoA dehydrogenase: caiA2.
(6) trans-Tetradec-2-enoyl-CoA <=> (S)-3-Hydroxytetradecanoyl-CoA. Reaction R04740. No gene is listed for this step.
(7) (S)-3-Hydroxytetradecanoyl-CoA <=> 3-Oxotetradecanoyl-CoA. Reaction R04739. No gene is listed for this step.
(8) 3-Oxotetradecanoyl-CoA <=> Lauroyl-CoA + Acetyl-CoA. Lauroyl-CoA + Acetyl-CoA <=> CoA + 3-Oxotetradecanoyl-CoA (R03858, EC 2.3.1.16). Catalysed by acetyl-CoA acyltransferase: paaJ3.
(9) Lauroyl-CoA => 2-trans-Dodecenoyl-CoA. Lauroyl-CoA + FAD <=> 2-trans-Dodecenoyl-CoA + FADH2 (R03857, EC 1.3.8.7). Catalysed by acyl-CoA dehydrogenase: caiA2.
(10) 2-trans-Dodecenoyl-CoA <=> (S)-3-Hydroxydodecanoyl-CoA. Reaction R04170. No gene is listed for this step.
(11) (S)-3-Hydroxydodecanoyl-CoA <=> 3-Oxododecanoyl-CoA. Reaction R04741. No gene is listed for this step.
(12) 3-Oxododecanoyl-CoA <=> Decanoyl-CoA + Acetyl-CoA. Decanoyl-CoA + Acetyl-CoA <=> CoA + 3-Oxododecanoyl-CoA (R04742, EC 2.3.1.16). Catalysed by acetyl-CoA acyltransferase: paaJ3.
(13) Decanoyl-CoA => trans-Dec-2-enoyl-CoA. Decanoyl-CoA + FAD <=> trans-Dec-2-enoyl-CoA + FADH2 (R04754, EC 1.3.8.7). Catalysed by acyl-CoA dehydrogenase: caiA2.
(14) trans-Dec-2-enoyl-CoA <=> (S)-Hydroxydecanoyl-CoA. Reaction R04744. No gene is listed for this step.
(15) (S)-Hydroxydecanoyl-CoA <=> 3-Oxodecanoyl-CoA. Reaction R04743. No gene is listed for this step.
(16) 3-Oxodecanoyl-CoA <=> Octanoyl-CoA + Acetyl-CoA. Octanoyl-CoA + Acetyl-CoA <=> CoA + 3-Oxodecanoyl-CoA (R03778, EC 2.3.1.16). Catalysed by acetyl-CoA acyltransferase: paaJ3.
(17) Octanoyl-CoA => trans-Oct-2-enoyl-CoA. Octanoyl-CoA + FAD <=> trans-Oct-2-enoyl-CoA + FADH2 (R03777, EC 1.3.8.7). Catalysed by acyl-CoA dehydrogenase: caiA2.
(18) trans-Oct-2-enoyl-CoA <=> (S)-3-Hydroxyoctanoyl-CoA. Reaction R04746. No gene is listed for this step.
(19) (S)-3-Hydroxyoctanoyl-CoA <=> 3-Oxooctanoyl-CoA. Reaction R04745. No gene is listed for this step.
(20) 3-Oxooctanoyl-CoA <=> Hexanoyl-CoA + Acetyl-CoA. Hexanoyl-CoA + Acetyl-CoA <=> CoA + 3-Oxooctanoyl-CoA (R04747, EC 2.3.1.16). Catalysed by acetyl-CoA acyltransferase: paaJ3.
(21) Hexanoyl-CoA => trans-Hex-2-enoyl-CoA. Hexanoyl-CoA + FAD <=> trans-Hex-2-enoyl-CoA + FADH2 (R04751, EC 1.3.8.7). Catalysed by acyl-CoA dehydrogenase: caiA2.
(22) trans-Hex-2-enoyl-CoA <=> (S)-Hydroxyhexanoyl-CoA. Reaction R04749. No gene is listed for this step.
(23) (S)-Hydroxyhexanoyl-CoA <=> 3-Oxohexanoyl-CoA. Reaction R04748. No gene is listed for this step.
(24) 3-Oxohexanoyl-CoA <=> Butanoyl-CoA + Acetyl-CoA. Acetyl-CoA + Butanoyl-CoA <=> CoA + 3-Oxohexanoyl-CoA (R01177, EC 2.3.1.16, 2.3.1.9). Catalysed by acetyl-CoA C-acetyltransferase: paaJ (AArcCO_1644), paaJ2 (AArcCO_2135); acetyl-CoA acyltransferase: paaJ3.
(25) Butanoyl-CoA => Crotonoyl-CoA. Butanoyl-CoA + FAD <=> FADH2 + Crotonoyl-CoA (R01175, EC 1.3.8.7). Catalysed by acyl-CoA dehydrogenase: caiA2.
(26) Crotonoyl-CoA <=> (S)-3-Hydroxybutanoyl-CoA. Reaction R03026. No gene is listed for this step.
(27) (S)-3-Hydroxybutanoyl-CoA <=> Acetoacetyl-CoA. Reaction R01975. No gene is listed for this step.
(28) Acetoacetyl-CoA <=> Acetyl-CoA. 2 Acetyl-CoA <=> CoA + Acetoacetyl-CoA (R00238, EC 2.3.1.16, 2.3.1.9). Catalysed by acetyl-CoA C-acetyltransferase: paaJ, paaJ2; acetyl-CoA acyltransferase: paaJ3.

Further reactions
  Hexadecanoic acid <=> Palmitoyl-CoA. ATP + Hexadecanoic acid + CoA <=> AMP + Palmitoyl-CoA + Diphosphate (R01280, EC 6.2.1.3). Catalysed by long-chain-fatty-acid---CoA ligase: faa1 (AArcCO_2382).
  Glutaryl-CoA => Crotonoyl-CoA. Glutaryl-CoA + FAD <=> FADH2 + Crotonoyl-CoA + CO2 (R02487, EC 1.3.8.6). Catalysed by glutaryl-CoA dehydrogenase: caiA (AArcCO_0293).
  Primary alcohol <=> Aldehyde. Primary alcohol + NAD+ <=> Aldehyde + NADH + H+ (R00623, EC 1.1.1.1). Catalysed by alcohol dehydrogenase, propanol-preferring: adhP (AArcCO_2002), adhP2 (AArcCO_2542).
  Aldehyde <=> Fatty acid. Aldehyde + NAD+ + H2O <=> Fatty acid + NADH + H+ (R00631, EC 1.2.1.3). Catalysed by aldehyde dehydrogenase (NAD+): putA (AArcCO_2292), putA2 (AArcCO_2409).

The pathway described above: Fatty acid degradation - Halalkaliarchaeum sp. AArc-CO
KEGG pathway haaa00071
Class: Metabolism > Lipid metabolism

Modules complete in this genome
  beta-Oxidation, acyl-CoA synthesis (M00086)
